Tyrosine metabolism - Gloeomargaritales cyanobacterium VI4D9
KEGG pathway gcy00350
Organism: Gloeomargaritales cyanobacterium VI4D9 (Prokaryotes > Bacteria > Cyanobacteriota > unclassified Gloeomargaritales)
Genes are placed on KEGG's reference pathway by orthology. The organism may not use every step.
Only part of this genome's gene assignments is listed here.
Class: Metabolism > Amino acid metabolism

[Reactions]
* L-Tyrosine <=> 3-(4-Hydroxyphenyl)pyruvate. L-Tyrosine + 2-Oxoglutarate <=> 3-(4-Hydroxyphenyl)pyruvate + L-Glutamate (R00734, EC 2.6.1.1, 2.6.1.9). Catalysed by aspartate aminotransferase: LQF76_05580; histidinol-phosphate aminotransferase: LQF76_09435.
* Succinate semialdehyde => Succinate. Succinate semialdehyde + NAD+ + H2O <=> Succinate + NADH + H+ (R00713, EC 1.2.1.16). Catalysed by succinate-semialdehyde dehydrogenase / glutarate-semialdehyde dehydrogenase: LQF76_09620.
* Succinate semialdehyde => Succinate. Succinate semialdehyde + NADP+ + H2O <=> Succinate + NADPH + H+ (R00714, EC 1.2.1.16, 1.2.1.79). Catalysed by succinate-semialdehyde dehydrogenase / glutarate-semialdehyde dehydrogenase: LQF76_09620.
* 3,4-Dihydroxyphenylethyleneglycol <=> 3,4-Dihydroxymandelaldehyde. 3,4-Dihydroxyphenylethyleneglycol + NAD+ <=> 3,4-Dihydroxymandelaldehyde + NADH + H+ (R04880, EC 1.1.1.1). Catalysed by acetaldehyde dehydrogenase / alcohol dehydrogenase: adhE (LQF76_06475).
